Amino acid metabolism > degradation > branched-chain amino acid > isoleucine
Ceratophyllum demersum, MapMan bin assignment (PLAZA 5.0)

Identifier: 4.2.7.7
Parent bin: Amino acid metabolism > degradation > branched-chain amino acid
Child terms with annotated genes: Amino acid metabolism > degradation > branched-chain amino acid > isoleucine > 3-hydroxypropionate dehydrogenase (1)

Amino acid metabolism > degradation > branched-chain amino acid > isoleucine > 3-hydroxypropionate dehydrogenase (1):
- CDE02G1783
